Organism: Phyllostachys edulis
Source: MapMan bin assignment (PLAZA 5.0)

Genes assigned to this bin (8):
PH02Gene39954, PH02Gene36453, PH02Gene36709, PH02Gene17217, PH02Gene04338, PH02Gene25211, PH02Gene14518, PH02Gene06395

MapMan bin: Enzyme classification > EC_6 ligases > EC_6.2 ligase forming carbon-sulfur bond
Identifier: 50.6.2
Parent bin: Enzyme classification > EC_6 ligases
